L-methionine biosynthesis via de novo pathway in Junco hyemalis

Class: Amino-acid biosynthesis. Proteins placed by automatic annotation (unreviewed entries).

Sub-pathway: L-methionine from L-homocysteine (MetH route)
Step 1 of 1: methionine synthase (EC 2.1.1.13). Genes: ENSJHYG00000010585.1 (A0A8C5J9G1)
  (6S)-5-methyl-5,6,7,8-tetrahydrofolate + L-homocysteine = (6S)-5,6,7,8-tetrahydrofolate + L-methionine [RHEA:11172]
